Organism: Brachypodium distachyon
Source: MapMan bin assignment (PLAZA 5.0)

Genes assigned to this bin (3):
- Bradi3g13398
- LOC100827571 (glutamate--tRNA ligase, cytoplasmic)
- LOC100832669 (glutamate--tRNA ligase, chloroplastic/mitochondrial)

MapMan bin: Protein biosynthesis > aminoacyl-tRNA synthetase activities > glutamate-tRNA ligase
Identifier: 17.2.7
Parent bin: Protein biosynthesis > aminoacyl-tRNA synthetase activities
